Glycolysis / Gluconeogenesis in Loktanella rosea DSM 29591
Subsystem of EMBL GEMs Loktanella rosea DSM 29591, a genome-scale metabolic model of Loktanella rosea DSM 29591. It holds 21 reactions and 26 genes.
The model file names no subsystems; reactions are grouped by the subsystem or pathway that their identifiers have in BiGG, VMH, KEGG or MetaCyc, so a group may be only a fragment of its pathway.

reaction | equation | compartment | EC | gene rule | PMID
ENO: Enolase | D-Glycerate 2-phosphate ⇌ H2O + Phosphoenolpyruvate | cytosol | 4.2.1.11 | WP_076658247.1 | -
PYK: Pyruvate kinase | ADP + H+ + Phosphoenolpyruvate → ATP + Pyruvate | cytosol | 2.7.1.40 | WP_055297194.1 or WP_076658632.1 | -
POR_syn: Pyruvate-ferredoxin oxidoreductase | CoA + Pyruvate + 2 Oxidized ferredoxin → Acetyl-CoA + CO2 + H+ + 2 Reduced ferredoxin | cytosol | 1.2.7.1, 1.2.7.11 | - | -
PPS: Phosphoenolpyruvate synthase | ATP + H2O + Pyruvate → AMP + 2 H+ + Phosphoenolpyruvate + Phosphate | cytosol | 2.7.9.2 | WP_076661193.1 | -
G6PI3: Glucose 6 phosphate isomerase | Beta D glucose 6 phosphate ⇌ D-Fructose 6-phosphate | cytosol | 5.3.1.9 | WP_076658273.1 | -
PFK: Phosphofructokinase | ATP + D-Fructose 6-phosphate → ADP + D-Fructose 1,6-bisphosphate + H+ | cytosol | 2.7.1.11 | WP_076661137.1 | -
FBA: Fructose-bisphosphate aldolase | D-Fructose 1,6-bisphosphate ⇌ Dihydroxyacetone phosphate + Glyceraldehyde 3-phosphate | cytosol | 4.1.2.13 | WP_055293019.1 or WP_076658446.1 or WP_076660168.1 | -
TPI: Triose-phosphate isomerase | Dihydroxyacetone phosphate ⇌ Glyceraldehyde 3-phosphate | cytosol | 5.3.1.1 | WP_076658158.1 or WP_076658617.1 | -
GAPD: Glyceraldehyde-3-phosphate dehydrogenase | Glyceraldehyde 3-phosphate + NAD+ + Phosphate ⇌ 3-Phospho-D-glyceroyl phosphate + H+ + NADH | cytosol | 1.2.1.59 | WP_055292557.1 or WP_076658192.1 | -
GAPDi_nadp: Glyceraldehyde-3-phosphate dehydrogenase (NAD(P)+) (phosphorylating) | 3-Phospho-D-glyceroyl phosphate + H+ + NADPH → Glyceraldehyde 3-phosphate + NADP+ + Phosphate | cytosol | 1.2.1.59 | WP_055292557.1 or WP_076658192.1 | -
PGK: Phosphoglycerate kinase | 3-Phospho-D-glycerate + ATP ⇌ 3-Phospho-D-glyceroyl phosphate + ADP | cytosol | 2.7.2.3 | WP_076658617.1 | -
FBP: Fructose-bisphosphatase | D-Fructose 1,6-bisphosphate + H2O → D-Fructose 6-phosphate + Phosphate | cytosol | 3.1.3.11 | WP_076659070.1 or WP_076660166.1 | -
PGI: Glucose-6-phosphate isomerase | D-Glucose 6-phosphate ⇌ D-Fructose 6-phosphate | cytosol | 5.3.1.9 | WP_076658273.1 | -
HEX1: Hexokinase (D-glucose:ATP) | ATP + D-Glucose → ADP + D-Glucose 6-phosphate + H+ | cytosol | 2.7.1.2 | WP_055292637.1 or WP_076658033.1 | -
PEPCK_re: PEPCK re | GTP + Oxaloacetate → CO2 + GDP + Phosphoenolpyruvate | cytosol | 4.1.1.32 | WP_076660938.1 | -
PGM: Phosphoglycerate mutase | D-Glycerate 2-phosphate ⇌ 3-Phospho-D-glycerate | cytosol | 5.4.2.12 | WP_076658164.1 or WP_076659871.1 or WP_076660844.1 | -
GLBRAN2: 1,4-alpha-glucan branching enzyme (glycogen -> bglycogen) | Glycogen → Branching glycogen | cytosol | 2.4.1.18 | WP_076657939.1 | -
GLDBRAN2: Glycogen debranching enzyme (bglycogen -> glycogen) | Branching glycogen → Glycogen | cytosol | 2.4.1.18 | WP_084190788.1 | -
GLCP: Glycogen phosphorylase | Glycogen + Phosphate → D-Glucose 1-phosphate | cytosol | - | WP_076657939.1 | -
GLGC: Glucose-1-phosphate adenylyltransferase | ATP + D-Glucose 1-phosphate + H+ → ADPglucose + Diphosphate | cytosol | 2.7.7.27 | WP_055295356.1 or WP_076657940.1 | -
GLCS1: Glycogen synthase (ADPGlc) | ADPglucose → ADP + Glycogen + H+ | cytosol | 2.4.1.21 | WP_076657941.1 | -

Genes: WP_076658247.1, WP_055293019.1, WP_076658446.1, WP_076660168.1, WP_076659070.1, WP_076660166.1, WP_076658273.1, WP_055292557.1, WP_076658192.1, WP_076657939.1, WP_076657941.1, WP_084190788.1, WP_055295356.1, WP_076657940.1, WP_055292637.1, WP_076658033.1, WP_076660938.1, WP_076661137.1, WP_076658617.1, WP_076658164.1, WP_076659871.1, WP_076660844.1, WP_076661193.1, WP_055297194.1, WP_076658632.1, WP_076658158.1